A KEGG organism pathway
Organism: Sander vitreus (walleye) (Eukaryotes > Animals > Fishes > other Teleostei)
Genes are placed on KEGG's reference pathway by orthology. The organism may not use every step.
Only part of this genome's gene assignments is listed here.

## Reaction sequence 1 (genes listed for only part of it)
(1) alpha-D-Glucose => alpha-D-Glucose 6-phosphate. ATP + alpha-D-Glucose <=> ADP + alpha-D-Glucose 6-phosphate (R01786, EC 2.7.1.2). Catalysed by glucokinase: gck (144517662).
(2) alpha-D-Glucose 6-phosphate <=> D-Glucose 1-phosphate. D-Glucose 1-phosphate <=> alpha-D-Glucose 6-phosphate (R00959, EC 5.4.2.2). Catalysed by phosphoglucomutase: pgm1 (144523159), 144526444.
(3) D-Glucose 1-phosphate <=> UDP-glucose. Reaction R00289.

## Reaction sequence 2 (genes listed for only part of it)
(1) D-Fructose 6-phosphate => D-Glucosamine 6-phosphate. L-Glutamine + D-Fructose 6-phosphate <=> L-Glutamate + D-Glucosamine 6-phosphate (R00768, EC 2.6.1.16). Catalysed by glutamine---fructose-6-phosphate transaminase (isomerizing): gfpt1 (144518718), gfpt2 (144524471).
(2) D-Glucosamine 6-phosphate => N-Acetyl-D-glucosamine 6-phosphate. Acetyl-CoA + D-Glucosamine 6-phosphate <=> CoA + N-Acetyl-D-glucosamine 6-phosphate (R02058, EC 2.3.1.4). Catalysed by glucosamine-phosphate N-acetyltransferase: gnpnat1 (144518957).
(3) N-Acetyl-D-glucosamine 6-phosphate <=> N-Acetyl-alpha-D-glucosamine 1-phosphate. Reaction R08193.
(4) N-Acetyl-alpha-D-glucosamine 1-phosphate => UDP-N-acetyl-alpha-D-glucosamine. UTP + N-Acetyl-alpha-D-glucosamine 1-phosphate <=> Diphosphate + UDP-N-acetyl-alpha-D-glucosamine (R00416, EC 2.7.7.23). Catalysed by UDP-N-acetylglucosamine/UDP-N-acetylgalactosamine diphosphorylase: uap1 (144523642).

## Further reactions
  N-Acetyl-alpha-D-galactosamine 1-phosphate <=> UDP-N-acetyl-D-galactosamine. UTP + N-Acetyl-alpha-D-galactosamine 1-phosphate <=> Diphosphate + UDP-N-acetyl-D-galactosamine (R10183, EC 2.7.7.83). Catalysed by UDP-N-acetylglucosamine/UDP-N-acetylgalactosamine diphosphorylase: uap1.
  UDP-glucose => UDP-glucuronate. UDP-glucose + H2O + 2 NAD+ <=> UDP-glucuronate + 2 NADH + 2 H+ (R00286, EC 1.1.1.22). Catalysed by UDPglucose 6-dehydrogenase: ugdh (144524075).
  D-Mannose 6-phosphate <=> D-Mannose 1-phosphate (R01818, EC 5.4.2.8). Catalysed by phosphomannomutase: pmm2 (144528451), pmm1 (144529873).
  UDP-glucose <=> UDP-alpha-D-galactose (R00291, EC 5.1.3.2). Catalysed by UDP-glucose 4-epimerase: gale (144535465).
  D-Glucuronate => D-Glucuronate 1-phosphate. ATP + D-Glucuronate <=> ADP + D-Glucuronate 1-phosphate (R01476, EC 2.7.1.43). Catalysed by glucuronokinase: gkup (144515746).
  Chitin => N-Acetyl-D-glucosamine. Chitin + H2O <=> N-Acetyl-D-glucosamine + Chitin (R01206, EC 3.2.1.14). Catalysed by chitinase: 144516344.
  N-Acetyl-D-mannosamine => N-Acetyl-D-mannosamine 6-phosphate. ATP + N-Acetyl-D-mannosamine <=> ADP + N-Acetyl-D-mannosamine 6-phosphate (R02705, EC 2.7.1.60). Catalysed by bifunctional UDP-N-acetylglucosamine 2-epimerase / N-acetylmannosamine kinase: gne (144536119).
  N-Acetyl-D-glucosamine 6-phosphate => D-Glucosamine 6-phosphate. N-Acetyl-D-glucosamine 6-phosphate + H2O <=> D-Glucosamine 6-phosphate + Acetate (R02059, EC 3.5.1.25). Catalysed by N-acetylglucosamine-6-phosphate deacetylase: amdhd2 (144530273).
  Chitin => Chitobiose. Chitin + H2O <=> Chitobiose + Chitin (R02334, EC 3.2.1.14). Catalysed by chitinase: 144516344.
  N-Acetyl-D-galactosamine => N-Acetyl-alpha-D-galactosamine 1-phosphate. N-Acetyl-D-galactosamine + ATP <=> N-Acetyl-alpha-D-galactosamine 1-phosphate + ADP (R08967, EC 2.7.1.157). Catalysed by N-acetylgalactosamine kinase: galk2 (144522279).

This pathway is Amino sugar and nucleotide sugar metabolism - Sander vitreus (walleye).
KEGG pathway svit00520
Class: Metabolism > Glycan biosynthesis and metabolism

## Modules complete in this genome
  UDP-Glc biosynthesis, Glc => UDP-Glc (M00549)
  UDP-GlcNAc biosynthesis, GlcNAc => UDP-GlcNAc (M01003)
  GDP-Man biosynthesis, Man => GDP-Man (M01015)
  GDP-Man biosynthesis, Fru-6P => GDP-Man (M01000)
